Organism: Taibaiella lutea. Proteins placed by automatic annotation (unreviewed entries).

Member: thymidylate synthase (EC 2.1.1.45). Genes: thyA (F0919_13640, A0A5M6CEU7)
  dUMP + (6R)-5,10-methylene-5,6,7,8-tetrahydrofolate = 7,8-dihydrofolate + dTMP [RHEA:12104]

Pathway: dTTP biosynthesis (pyrimidine metabolism) in Taibaiella lutea.
